A KEGG organism pathway
Organism: Actinoplanes ianthinogenes (Prokaryotes > Bacteria > Actinomycetota > Actinoplanes)
Derived from the reference map by orthology, which does not show that the pathway is active here.

[Genes]
- Aiant_21990: beta-N-acetylhexosaminidase [K12373; EC 3.2.1.52]
- Aiant_39940: beta-N-acetylhexosaminidase [K12373; EC 3.2.1.52]
- Aiant_54370: beta-N-acetylhexosaminidase [K12373; EC 3.2.1.52]
- Aiant_91360: beta-N-acetylhexosaminidase [K12373; EC 3.2.1.52]
- Aiant_73570: beta-mannosidase [K01192; EC 3.2.1.25]
- Aiant_83810: beta-mannosidase [K01192; EC 3.2.1.25]
- Aiant_65430: large protein [K15923; EC 3.2.1.51]
- Aiant_17760: glucosylceramidase [K01201; EC 3.2.1.45]
- srfJ_1 (Aiant_52040): glucosylceramidase [K01201; EC 3.2.1.45]
- Aiant_52050: hypothetical protein [K01201; EC 3.2.1.45]
- srfJ_2 (Aiant_81140): glucosylceramidase [K01201; EC 3.2.1.45]

This pathway is Other glycan degradation - Actinoplanes ianthinogenes.
KEGG pathway aih00511
Class: Metabolism > Glycan biosynthesis and metabolism
